Organism: Loxodonta africana. Proteins placed by automatic annotation (unreviewed entries).

Sub-pathway: phosphatidylcholine from phosphocholine
Step 1 of 2: choline-phosphate cytidylyltransferase (EC 2.7.7.15). Genes: PCYT1B (G3SP78), PCYT1A (G3T9Y2)
  phosphocholine + CTP + H(+) = CDP-choline + diphosphate [RHEA:18997]

Not placed at a step:
Member: phosphatidylethanolamine N-methyltransferase (EC 2.1.1.17); phosphatidyl-N-methylethanolamine N-methyltransferase (EC 2.1.1.71). Genes: PEMT (G3SVP9)
  a 1,2-diacyl-sn-glycero-3-phosphoethanolamine + S-adenosyl-L-methionine = a 1,2-diacyl-sn-glycero-3-phospho-N-methylethanolamine + S-adenosyl-L-homocysteine + H(+) [RHEA:11164]
  a 1,2-diacyl-sn-glycero-3-phospho-N-methylethanolamine + S-adenosyl-L-methionine = a 1,2-diacyl-sn-glycero-3-phospho-N,N-dimethylethanolamine + S-adenosyl-L-homocysteine + H(+) [RHEA:32735]
  a 1,2-diacyl-sn-glycero-3-phospho-N,N-dimethylethanolamine + S-adenosyl-L-methionine = a 1,2-diacyl-sn-glycero-3-phosphocholine + S-adenosyl-L-homocysteine + H(+) [RHEA:32739]
  1,2-di-(9Z,12Z-octadecadienoyl)-sn-glycero-3-phospho-N-methylethanolamine + S-adenosyl-L-methionine = 1,2-di-(9Z,12Z-octadecadienoyl)-sn-glycero-3-phospho-N,N-dimethylethanolamine + S-adenosyl-L-homocysteine + H(+) [RHEA:70743]
  1,2-di-(9Z,12Z,15Z-octadecatrienoyl)-sn-glycero-3-phosphoethanolamine + S-adenosyl-L-methionine = 1,2-di-(9Z,12Z,15Z-octadecatrienoyl)-sn-glycero-3-phospho-N-methylethanolamine + S-adenosyl-L-homocysteine + H(+) [RHEA:70751]
  1-hexadecanoyl-2-(4Z,7Z,10Z,13Z,16Z,19Z-docosahexaenoyl)-sn-glycero-3-phospho-N,N-dimethylethanolamine + S-adenosyl-L-methionine = 1-hexadecanoyl-2-(4Z,7Z,10Z,13Z,16Z,19Z-docosahexaenoyl)-sn-glycero-3-phosphocholine + S-adenosyl-L-homocysteine + H(+) [RHEA:70771]
  1,2-di-(9Z-octadecenoyl)-sn-glycero-3-phospho-N-methylethanolamine + S-adenosyl-L-methionine = 1,2-di-(9Z-octadecenoyl)-sn-glycero-3-phospho-N,N-dimethylethanolamine + S-adenosyl-L-homocysteine + H(+) [RHEA:46112]
  1,2-di-(9Z,12Z-octadecadienoyl)-sn-glycero-3-phospho-N,N-dimethylethanolamine + S-adenosyl-L-methionine = 1,2-di-(9Z,12Z-octadecadienoyl)-sn-glycero-3-phosphocholine + S-adenosyl-L-homocysteine + H(+) [RHEA:70747]
  1-hexadecanoyl-2-(4Z,7Z,10Z,13Z,16Z,19Z-docosahexaenoyl)-sn-glycero-3-phospho-N-methylethanolamine + S-adenosyl-L-methionine = 1-hexadecanoyl-2-(4Z,7Z,10Z,13Z,16Z,19Z-docosahexaenoyl)-sn-glycero-3-phospho-N,N-dimethylethanolamine + S-adenosyl-L-homocysteine + H(+) [RHEA:70767]
  1,2-di-(9Z-octadecenoyl)-sn-glycero-3-phosphoethanolamine + S-adenosyl-L-methionine = 1,2-di-(9Z-octadecenoyl)-sn-glycero-3-phospho-N-methylethanolamine + S-adenosyl-L-homocysteine + H(+) [RHEA:70619]
  1,2-di-(9Z,12Z,15Z-octadecatrienoyl)-sn-glycero-3-phospho-N,N-dimethylethanolamine + S-adenosyl-L-methionine = 1,2-di-(9Z,12Z,15Z-octadecatrienoyl)-sn-glycero-3-phosphocholine + S-adenosyl-L-homocysteine + H(+) [RHEA:70759]
  1-hexadecanoyl-2-(4Z,7Z,10Z,13Z,16Z,19Z-docosahexaenoyl)-sn-glycero-3-phosphoethanolamine + S-adenosyl-L-methionine = 1-hexadecanoyl-2-(4Z,7Z,10Z,13Z,16Z,19Z-docosahexaenoyl)-sn-glycero-3-phospho-N-methylethanolamine + S-adenosyl-L-homocysteine + H(+) [RHEA:70763]
  1,2-di-(9Z,12Z-octadecadienoyl)-sn-glycero-3-phosphoethanolamine + S-adenosyl-L-methionine = 1,2-di-(9Z,12Z-octadecadienoyl)-sn-glycero-3-phospho-N-methylethanolamine + S-adenosyl-L-homocysteine + H(+) [RHEA:70739]
  1,2-di-(9Z,12Z,15Z-octadecatrienoyl)-sn-glycero-3-phospho-N-methylethanolamine + S-adenosyl-L-methionine = 1,2-di-(9Z,12Z,15Z-octadecatrienoyl)-sn-glycero-3-phospho-N,N-dimethylethanolamine + S-adenosyl-L-homocysteine + H(+) [RHEA:70755]
  1,2-di-(9Z-octadecenoyl)-sn-glycero-3-phospho-N,N-dimethylethanolamine + S-adenosyl-L-methionine = 1,2-di-(9Z-octadecenoyl)-sn-glycero-3-phosphocholine + S-adenosyl-L-homocysteine + H(+) [RHEA:70623]

Pathway: phosphatidylcholine biosynthesis (phospholipid metabolism) in Loxodonta africana.
